# Cell wall organisation > cellulose > cellulose synthase complex (CSC) > microtubule-dependent CSC insertion > matrix polysaccharide-trafficking kinesin (FRA)

Organism: Oryza sativa Kitaake
Source: MapMan bin assignment (PLAZA 5.0)

Genes assigned to this bin (1):
- OsKitaake09g006700

Identifier: 21.1.1.4.4
Parent bin: Cell wall organisation > cellulose > cellulose synthase complex (CSC) > microtubule-dependent CSC insertion
